# Glutathione metabolism - Tessaracoccus aquimaris
KEGG pathway tes00480
Organism: Tessaracoccus aquimaris (Prokaryotes > Bacteria > Actinomycetota > Tessaracoccus)
Genes are placed on KEGG's reference pathway by orthology. The organism may not use every step.
Class: Metabolism > Metabolism of other amino acids

Reactions
L-Glutamate => gamma-L-Glutamyl-L-cysteine. ATP + L-Glutamate + L-Cysteine <=> ADP + Orthophosphate + gamma-L-Glutamyl-L-cysteine (R00894, EC 6.3.2.2). Catalysed by glutamate---cysteine ligase / carboxylate-amine ligase: BW730_07095.
5-Oxoproline => L-Glutamate. ATP + 5-Oxoproline + 2 H2O <=> ADP + Orthophosphate + L-Glutamate (R00251, EC 3.5.2.9). Catalysed by 5-oxoprolinase (ATP-hydrolysing) subunit A: BW730_10045.
Cys-Gly => Glycine + L-Cysteine. Cys-Gly + H2O <=> L-Cysteine + Glycine (R00899, EC 3.4.11.1). Catalysed by leucyl aminopeptidase: BW730_01340.
R-S-Cysteinylglycine => S-Substituted L-cysteine + Glycine. R-S-Cysteinylglycine + H2O <=> S-Substituted L-cysteine + Glycine (R04951, EC 3.4.11.1). Catalysed by leucyl aminopeptidase: BW730_01340.
NADP+ => NADPH. Isocitrate + NADP+ <=> 2-Oxoglutarate + CO2 + NADPH + H+ (R00267, EC 1.1.1.42). Catalysed by isocitrate dehydrogenase: BW730_00985.
NADP+ => NADPH. 6-Phospho-D-gluconate + NADP+ <=> D-Ribulose 5-phosphate + CO2 + NADPH + H+ (R01528, EC 1.1.1.44). Catalysed by 6-phosphogluconate dehydrogenase: BW730_02165, BW730_14585.
